Pathway: Glycerolipid metabolism - Stenotrophomonas maltophilia K279a
KEGG pathway sml00561
Organism: Stenotrophomonas maltophilia K279a (Prokaryotes > Bacteria > other Gammaproteobacteria > Stenotrophomonas)
Derived from the reference map by orthology, which does not show that the pathway is active here.
Class: Metabolism > Lipid metabolism

## Reactions
sn-Glycerol 3-phosphate => 1-Acyl-sn-glycerol 3-phosphate. sn-Glycerol 3-phosphate + Acyl-CoA <=> 1-Acyl-sn-glycerol 3-phosphate + CoA (R00851, EC 2.3.1.15). Catalysed by glycerol-3-phosphate O-acyltransferase: plsB (Smlt0102).
Glycerol => sn-Glycerol 3-phosphate. ATP + Glycerol <=> ADP + sn-Glycerol 3-phosphate (R00847, EC 2.7.1.30). Catalysed by glycerol kinase: glpK (Smlt4125).
1,2-Diacyl-sn-glycerol => Phosphatidate. ATP + 1,2-Diacyl-sn-glycerol <=> ADP + Phosphatidate (R02240, EC 2.7.1.107). Catalysed by diacylglycerol kinase (ATP): dgk (Smlt2803), dgkA (Smlt0804).
D-Glycerate => 3-Phospho-D-glycerate. ATP + D-Glycerate <=> ADP + 3-Phospho-D-glycerate (R01514, EC 2.7.1.31). Catalysed by D-glycerate 3-kinase: Smlt3617.
Glycerol <=> D-Glyceraldehyde. Glycerol + NADP+ <=> D-Glyceraldehyde + NADPH + H+ (R01041, EC 1.1.1.2). Catalysed by alcohol dehydrogenase (NADP+): Smlt3987.

## Compounds on the reference map, across all species
UDP-glucose; Acyl-CoA; sn-Glycerol 3-phosphate; D-Glucose 1-phosphate; Glycerone phosphate; Glycerol; Fatty acid; Acyl-[acyl-carrier protein]; Glycerone; 3-Phospho-D-glycerate; D-Glycerate; Phosphatidate; Triacylglycerol; D-Glyceraldehyde; 2-Phospho-D-glycerate; 1,2-Diacyl-sn-glycerol; 1-Acyl-sn-glycerol 3-phosphate; 3-Hydroxypropanal; 1-Acylglycerol; Acyl phosphate; Propane-1,3-diol; 1,2-Diacyl-3-beta-D-galactosyl-sn-glycerol; 3-D-Glucosyl-1,2-diacylglycerol; 2-Acyl-3-O-(beta-D-galactosyl)-sn-glycerol; 1,2-Diacyl-3-[3-(alpha-D-N-acetylneuraminyl)-beta-D-galactosyl]-sn-glycerol; 3-beta-D-Galactosyl-sn-glycerol; Digalactosyl-diacylglycerol; Acyl1-monogalactosyl-diacylglycerol; Diglucosyldiacylglycerol; Glycerophosphoglycoglycerolipid; Lipoteichoic acid; 1,2-Diacyl-3-alpha-D-glucosyl-sn-glycerol; alpha-Kojibiosyldiacylglycerol; UDP-6-sulfoquinovose; Sulfoquinovosyldiacylglycerol; Glycerophosphoglycoglycerolipid; Lipoteichoic acid; 1,2-Diacyl-3-O-[beta-D-galactosyl-(1->6)-beta-D-galactosyl]-sn-glycerol

## Related pathways
Glycolysis / Gluconeogenesis; Fatty acid degradation; Glycerophospholipid metabolism
